Pathway: One carbon pool by folate - Nitrosarchaeum sp. AC2
KEGG pathway nic00670
Organism: Nitrosarchaeum sp. AC2 (Prokaryotes > Archaea > Nitrososphaerota > Nitrosarchaeum)
Projected from a reference pathway through KEGG orthologs, so not all of it need apply to this organism.
Class: Metabolism > Metabolism of cofactors and vitamins

[C1-unit interconversion, prokaryotes (module M00140, partly present)]
(1) Tetrahydrofolate <=> 5,10-Methylenetetrahydrofolate. 5,10-Methylenetetrahydrofolate + Glycine + H2O <=> Tetrahydrofolate + L-Serine (R00945, EC 2.1.2.1). Catalysed by glycine hydroxymethyltransferase: DSQ20_10170.
(2) 5,10-Methylenetetrahydrofolate <=> 5,10-Methenyltetrahydrofolate. 5,10-Methylenetetrahydrofolate + NADP+ <=> 5,10-Methenyltetrahydrofolate + NADPH (R01220, EC 1.5.1.5). Catalysed by methylenetetrahydrofolate dehydrogenase (NADP+) / methenyltetrahydrofolate cyclohydrolase: DSQ20_06925.
(3) 5,10-Methenyltetrahydrofolate <=> 10-Formyltetrahydrofolate. 5,10-Methenyltetrahydrofolate + H2O <=> 10-Formyltetrahydrofolate + H+ (R01655, EC 3.5.4.9). Catalysed by methylenetetrahydrofolate dehydrogenase (NADP+) / methenyltetrahydrofolate cyclohydrolase: DSQ20_06925.
(4) 10-Formyltetrahydrofolate <=> Tetrahydrofolate. Reaction R00943. No gene is listed for this step.

[Further reactions]
5-Methyltetrahydrofolate <=> Tetrahydrofolate. 5-Methyltetrahydrofolate + L-Homocysteine <=> Tetrahydrofolate + L-Methionine (R00946, EC 2.1.1.13). Catalysed by 5-methyltetrahydrofolate--homocysteine methyltransferase: DSQ20_07865, DSQ20_07870.
Folinic acid => 5,10-Methenyltetrahydrofolate. ATP + Folinic acid + H+ <=> ADP + Orthophosphate + 5,10-Methenyltetrahydrofolate (R02301, EC 6.3.3.2). Catalysed by 5-formyltetrahydrofolate cyclo-ligase: DSQ20_06930.
5,10-Methenyltetrahydrofolate => Tetrahydrofolate. 5'-Phosphoribosylglycinamide + 5,10-Methenyltetrahydrofolate + H2O <=> 5'-Phosphoribosyl-N-formylglycinamide + Tetrahydrofolate (R04326, EC 2.1.2.2). Catalysed by phosphoribosylglycinamide formyltransferase 1: DSQ20_06910.
10-Formyltetrahydrofolate => Tetrahydrofolate. 10-Formyltetrahydrofolate + H2O <=> Formate + Tetrahydrofolate (R00944, EC 3.5.1.10). Catalysed by formyltetrahydrofolate deformylase: DSQ20_01350.
10-Formyltetrahydrofolate <=> Tetrahydrofolate. 10-Formyltetrahydrofolate + 5'-Phosphoribosylglycinamide <=> Tetrahydrofolate + 5'-Phosphoribosyl-N-formylglycinamide (R04325, EC 2.1.2.2). Catalysed by phosphoribosylglycinamide formyltransferase 1: DSQ20_06910.
